Regulon: OB06G17320 targets
Species: Oryza brachyantha
Database: PlantRegMap
Method: promoter motif matches that lie in conserved elements or pass the FunTFBS conservation filter

Targets with a functional binding site (FunTFBS) (15):
OB0054G10080, OB04G20030, OB04G21250, OB04G32090, OB05G13410, OB05G13470, OB05G20900, OB05G25140, OB06G16900, OB08G13680, OB09G10380, OB09G12820, OB09G16930, OB11G24530, OB12G19110

Targets with a motif in a conserved element (123):
OB03G15010, OB01G39790, OB09G15660, OB0123G10050, OB08G17120, OB07G13710, EPlOBRG00000000676, OB06G34350, OB06G31340, OB03G12150, OB03G25690, OB0037G10380, OB06G28030, OB06G23820, OB11G23080, OB11G13840, OB07G18040, OB04G29240, OB04G28700, OB03G24350, OB01G12200, OB09G18130, OB04G31690, OB04G24570, OB05G10680,
OB06G22100, OB03G29160, OB01G15890, OB10G15010, EPlOBRG00000001026, OB06G33040, OB06G10610, OB03G14020, OB01G51170, OB12G24210, OB01G50610, EPlOBRG00000000183, OB09G25370, OB01G49580, OB08G10870, OB02G38070, EPlOBRG00000000662, OB04G28820, OB12G14760, OB09G19630, OB10G23760, OB08G23280, OB08G18180, OB12G23430, EPlOBRG00000001755,
EPlOBRG00000000642, OB07G33010, OB03G16680, OB11G13920, OB10G22690, OB08G14070, OB05G34880, OB05G11590, OB01G38810, OB01G34240, OB12G17070, OB02G29610, OB09G18660, OB11G14080, OB10G23770, OB08G26140, OB10G17620, OB12G23700, OB01G16980, OB04G33510, OB08G10930, OB03G28240, OB09G19640, OB02G18130, OB02G30280,
OB02G44320, OB05G16350, OB09G10460, OB06G22550, OB01G42620, EPlOBRG00000001477, OB08G30520, OB03G28540, OB01G42330, OB05G29270, OB12G14620, OB08G21340, OB01G34250, OB06G33120, OB12G10980, OB08G23700, OB11G14670, OB02G38080, OB01G27000, OB04G35640, OB12G26640, EPlOBRG00000000799, OB03G22420, OB03G42520, OB01G19210,
OB04G10780, EPlOBRG00000000634, OB12G25800, OB05G14120, OB07G14050, OB03G39980, OB12G10940, OB03G46490, OB0044G10070, OB02G24990, OB10G24620, OB10G21380, OB02G24380, OB03G42230, OB02G19780, OB09G13180, OB10G10720, OB02G15130, OB08G15880, OB02G12310, OB08G17300, OB01G43070, OB01G33360
